Lipoprotein biosynthesis (N-acyl transfer) in Agarivorans albus MKT 106

Class: Protein modification. Proteins placed by automatic annotation (unreviewed entries).

Member: apolipoprotein N-acyltransferase (EC 2.3.1.269). Genes: lnt (AALB_2505, R9PM86)
  N-terminal S-1,2-diacyl-sn-glyceryl-L-cysteinyl-[lipoprotein] + a glycerophospholipid = N-acyl-S-1,2-diacyl-sn-glyceryl-L-cysteinyl-[lipoprotein] + a 2-acyl-sn-glycero-3-phospholipid + H(+) [RHEA:48228]
